Nucleotide metabolism > pyrimidines > phosphotransfers > plastidial UMP kinase (PUMPKIN)
Zea mays, MapMan bin assignment (PLAZA 5.0)

Identifier: 6.2.3.2
Parent bin: Nucleotide metabolism > pyrimidines > phosphotransfers

Genes assigned to this bin (2):
- LOC100217180 (Amino acid kinase family protein)
- LOC100282859 (uncharacterized LOC100282859)
